Teichoic acid biosynthesis - Natronoglycomyces albus
KEGG pathway nav00552
Organism: Natronoglycomyces albus (Prokaryotes > Bacteria > Actinomycetota > Natronoglycomyces)
Projected from a reference pathway through KEGG orthologs, so not all of it need apply to this organism.
Class: Metabolism > Glycan biosynthesis and metabolism

Reactions
  di-trans,poly-cis-Undecaprenyl diphosphate => di-trans,poly-cis-Undecaprenyl phosphate. di-trans,poly-cis-Undecaprenyl diphosphate + H2O <=> di-trans,poly-cis-Undecaprenyl phosphate + Orthophosphate (R05627, EC 3.6.1.27). Catalysed by undecaprenyl-diphosphatase: JQS30_07430.
  N-Acetyl-alpha-D-glucosaminyl-diphospho-ditrans,octacis-undecaprenol + UDP-N-acetyl-D-mannosamine => N-Acetyl-beta-D-mannosaminyl-(1->4)-N-acetyl-alpha-D-glucosaminyl-diphospho-ditrans,octacis-undecaprenol. UDP-N-acetyl-D-mannosamine + N-Acetyl-alpha-D-glucosaminyl-diphospho-ditrans,octacis-undecaprenol <=> N-Acetyl-beta-D-mannosaminyl-(1->4)-N-acetyl-alpha-D-glucosaminyl-diphospho-ditrans,octacis-undecaprenol + UDP (R06129, EC 2.4.1.187). Catalysed by N-acetylglucosaminyldiphosphoundecaprenol N-acetyl-beta-D-mannosaminyltransferase: JQS30_10435.

Other genes on the map
  JQS30_14855: LCP family protein [K01005; EC 2.7.8.-]
